Organism: Hafnia alvei FB1, genome GCF_000597785.2 (Gammaproteobacteria); 10 of 12 orthologous groups of one pathway present.

- MenF, Isochorismate synthase (COG1169; EC 5.4.4.2): AT03_RS14525 (WP_025797968.1, 441 aa)
  chorismate = isochorismate
- MenD, 2-succinyl-5-enolpyruvyl-6-hydroxy-3-cyclohexene-1-carboxylate synthase (COG1165; EC 2.2.1.9): AT03_RS14520 (WP_025797970.1, 559 aa)
  isochorismate + 2-oxoglutarate + H(+) = 5-enolpyruvoyl-6-hydroxy-2-succinyl-cyclohex-3-ene-1-carboxylate + CO2
- MenH, 2-succinyl-6-hydroxy-2,4-cyclohexadiene-1-carboxylate synthase (COG0596; EC 4.2.99.20): AT03_RS02685 (WP_025802392.1, 427 aa), AT03_RS06725 (WP_025800681.1, 256 aa), AT03_RS11835 (WP_025796782.1, 269 aa), AT03_RS14515 (WP_025797972.1, 256 aa), AT03_RS19400 (WP_025798327.1, 253 aa), AT03_RS20670 (WP_025799323.1, 257 aa)
  5-enolpyruvoyl-6-hydroxy-2-succinyl-cyclohex-3-ene-1-carboxylate = (1R,6R)-6-hydroxy-2-succinyl-cyclohexa-2,4-diene-1-carboxylate + pyruvate
- MenC, O-succinylbenzoate synthase (COG1441; EC 4.2.1.113): AT03_RS14505 (WP_025797975.1, 323 aa)
  (1R,6R)-6-hydroxy-2-succinyl-cyclohexa-2,4-diene-1-carboxylate = 2-succinylbenzoate + H2O
- MenE/FadK, O-succinylbenzoic acid-CoA ligase (COG0318; EC 6.2.1.26): AT03_RS04715 (WP_025801571.1, 722 aa), AT03_RS09880 (WP_025801968.1, 561 aa), AT03_RS13765 (WP_038502334.1, 575 aa), AT03_RS14500 (WP_038502358.1, 460 aa), AT03_RS19290 (WP_025798282.1, 523 aa)
  2-succinylbenzoate + ATP + CoA = 2-succinylbenzoyl-CoA + AMP + diphosphate
- MenB, 1,4-dihydroxy-2-naphthoyl-CoA synthase (COG0447; EC 4.1.3.36): AT03_RS14510 (WP_025797973.1, 285 aa)
  2-succinylbenzoyl-CoA + H(+) = 1,4-dihydroxy-2-naphthoyl-CoA + H2O
- FadM, 1,4-dihydroxy-2-naphthoyl-CoA hydrolase (COG0824; EC 3.1.2.28): AT03_RS06905 (WP_025800716.1, 134 aa), AT03_RS16570 (WP_025799978.1, 136 aa)
  1,4-dihydroxy-2-naphthoyl-CoA + H2O = 1,4-dihydroxy-2-naphthoate + CoA + H(+)
- MenA, 1,4-dihydroxy-2-naphthoate polyprenyltransferase (COG1575; EC 2.5.1.74): AT03_RS01435 (WP_025801469.1, 305 aa)
  an all-trans-polyprenyl diphosphate + 1,4-dihydroxy-2-naphthoate + H(+) = a 2-demethylmenaquinol + CO2 + diphosphate
- Add, 6-amino-6-deoxyfutalosine deaminase (COG1816; EC 3.5.4.40): AT03_RS11265 (WP_025801387.1, 332 aa), AT03_RS19220 (WP_193764290.1, 372 aa)
  6-amino-6-deoxyfutalosine + H2O + H(+) = futalosine + NH4(+)
- MtnN, Futalosine hydrolase (COG0775; EC 3.2.2.26): AT03_RS05510 (WP_025800452.1, 233 aa), AT03_RS11145 (WP_025801364.1, 486 aa)
  futalosine + H2O = dehypoxanthine futalosine + hypoxanthine
Not found in this genome: MqnA (COG1427), MqnD (COG2107)

Pathway or system: Menaquinone biosynthesis.
